Organism: Eubacterium aggregans. Proteins placed by automatic annotation (unreviewed entries).

Sub-pathway: IMP from hypoxanthine
Step 1 of 1: hypoxanthine phosphoribosyltransferase (EC 2.4.2.8). Genes: SAMN04515656_12112 (A0A1H4D747)
  GMP + diphosphate = guanine + 5-phospho-alpha-D-ribose 1-diphosphate [RHEA:25424]
  IMP + diphosphate = hypoxanthine + 5-phospho-alpha-D-ribose 1-diphosphate [RHEA:17973]

Pathway: IMP biosynthesis via salvage pathway (purine metabolism) in Eubacterium aggregans.
